# Polyketide sugar unit biosynthesis - Cutibacterium equinum
KEGG pathway cequ00523
Organism: Cutibacterium equinum (Prokaryotes > Bacteria > Actinomycetota > Cutibacterium)
Derived from the reference map by orthology, which does not show that the pathway is active here.
Class: Metabolism > Metabolism of terpenoids and polyketides

## dTDP-L-Rha biosynthesis, Glc-1P => dTDP-L-Rha (module M00793, complete in this genome)
1) D-Glucose 1-phosphate => dTDP-glucose. dTTP + D-Glucose 1-phosphate <=> Diphosphate + dTDP-glucose (R02328, EC 2.7.7.24). Catalysed by glucose-1-phosphate thymidylyltransferase: rfbA (O6R08_00715), O6R08_10950.
2) dTDP-glucose => dTDP-4-oxo-6-deoxy-D-glucose. dTDP-glucose <=> dTDP-4-oxo-6-deoxy-D-glucose + H2O (R06513, EC 4.2.1.46). Catalysed by dTDP-glucose 4,6-dehydratase: rfbB (O6R08_00705).
3) dTDP-4-oxo-6-deoxy-D-glucose <=> dTDP-4-dehydro-beta-L-rhamnose (R06514, EC 5.1.3.13). Catalysed by dTDP-4-dehydrorhamnose 3,5-epimerase/reductase: O6R08_00700.
4) dTDP-4-dehydro-beta-L-rhamnose => dTDP-L-rhamnose. dTDP-L-rhamnose + NADP+ <=> dTDP-4-dehydro-beta-L-rhamnose + NADPH + H+ (R02777, EC 1.1.1.133). Catalysed by dTDP-4-dehydrorhamnose 3,5-epimerase/reductase: O6R08_00700.

## Modules complete in this genome
  dTDP-L-Rha biosynthesis, Glc-1P => dTDP-L-Rha (M00793)
